RABGAP1: predicted functional interactions
Reactome functional interaction network. Organism: Homo sapiens.

RABGAP1 has a predicted functional interaction (classifier score) with EVI5 (0.89).